One subsystem of KBase model GCF_000801315.1, a genome-scale metabolic model of Hymenobacter radioresistens: 3 reactions and 3 genes.
The model file names no subsystems; reactions are grouped by the subsystem or pathway that their identifiers have in BiGG, VMH, KEGG or MetaCyc, so a group may be only a fragment of its pathway.

- H2O + LACT ⇌ D-Glucose + Galactose in the cytosol. Lactose galactohydrolase (EC 3.2.1.108, 3.2.1.23), encoded by PK28_RS17475 and PK28_RS10745. KEGG R06114.
- Maltose + Maltohexaose ⇌ D-Glucose + Maltoheptaose in the cytosol. Amylomaltase (maltohexaose) (EC 2.4.1.25), encoded by PK28_RS00900.
- 2 H+ + UMP + N-Acetyl-D-glucosamine1-phosphate → H2O + UDP-N-acetylglucosamine in the cytosol. UDP-N-acetyl-D-glucosamine pyrophosphohydrolase (periplasm) (EC 3.6.1.45), no gene assigned.

Subsystem: Alternate Carbon Metabolism